A KEGG organism pathway
Organism: Harmonia axyridis (harlequin ladybird) (Eukaryotes > Animals > Insects > Coleoptera)
Projected from a reference pathway through KEGG orthologs, so not all of it need apply to this organism.
Only part of this genome's gene assignments is listed here.

[Reaction sequence 1 (genes listed for only part of it)]
(1) L-Tryptophan => 5-Hydroxy-L-tryptophan. Tetrahydrobiopterin + L-Tryptophan + Oxygen <=> 5-Hydroxy-L-tryptophan + Dihydrobiopterin + H2O (R01814, EC 1.14.16.4). Catalysed by tryptophan 5-monooxygenase: 123673954.
(2) 5-Hydroxy-L-tryptophan => Serotonin. 5-Hydroxy-L-tryptophan <=> Serotonin + CO2 (R02701, EC 4.1.1.28). Catalysed by aromatic-L-amino-acid/L-tryptophan decarboxylase: 123677411, 123679005.
(3) Serotonin => N-Acetylserotonin. Reaction R02911.
(4) N-Acetylserotonin => Melatonin. Reaction R03130.

[Further reactions]
- L-Tryptophan => L-Formylkynurenine. L-Tryptophan + Oxygen <=> L-Formylkynurenine (R00678, EC 1.13.11.11). Catalysed by tryptophan 2,3-dioxygenase: vermilion (123685437).
- L-Formylkynurenine => L-Kynurenine. L-Formylkynurenine + H2O <=> Formate + L-Kynurenine (R01959, EC 3.5.1.9). Catalysed by arylformamidase: 123688995.
- L-Kynurenine => 3-Hydroxy-L-kynurenine. L-Kynurenine + Oxygen + NADPH + H+ <=> 3-Hydroxy-L-kynurenine + NADP+ + H2O (R01960, EC 1.14.13.9). Catalysed by kynurenine 3-monooxygenase: cn (123676234).
- L-Tryptophan => Tryptamine. L-Tryptophan <=> Tryptamine + CO2 (R00685, EC 4.1.1.105, 4.1.1.28). Catalysed by aromatic-L-amino-acid/L-tryptophan decarboxylase: 123677411, 123679005.
- 3-Hydroxyanthranilate => Cinnavalininate. 2 3-Hydroxyanthranilate + 4 Oxygen <=> Cinnavalininate + 2 Superoxide + 2 Hydrogen peroxide + 2 H+ (R02670, EC 1.11.1.6). Catalysed by catalase: Cat (123672727).
- Indole-3-acetaldehyde => Indole-3-acetate. Indole-3-acetaldehyde + NAD+ + H2O <=> Indole-3-acetate + NADH + H+ (R02678, EC 1.2.1.3). Catalysed by aldehyde dehydrogenase (NAD+): 123675514, 123681657, 123682976, 123687641; aldehyde dehydrogenase family 7 member A1: Aldh7A1 (123675987).
- Formylanthranilate => Anthranilate. Formylanthranilate + H2O <=> Formate + Anthranilate (R00988, EC 3.5.1.9). Catalysed by arylformamidase: 123688995.
- L-Kynurenine => 4-(2-Aminophenyl)-2,4-dioxobutanoate. L-Kynurenine + 2-Oxoglutarate <=> 4-(2-Aminophenyl)-2,4-dioxobutanoate + L-Glutamate (R01956, EC 2.6.1.7). Catalysed by kynurenine---oxoglutarate transaminase / cysteine-S-conjugate beta-lyase / glutamine---phenylpyruvate transaminase: 123672105, 123673491, 123679898; kynurenine/2-aminoadipate aminotransferase: 123688705.
- 3-Hydroxy-L-kynurenine => 4-(2-Amino-3-hydroxyphenyl)-2,4-dioxobutanoate. 3-Hydroxy-L-kynurenine + 2-Oxoglutarate <=> 4-(2-Amino-3-hydroxyphenyl)-2,4-dioxobutanoate + L-Glutamate (R04171, EC 2.6.1.7). Catalysed by kynurenine---oxoglutarate transaminase / cysteine-S-conjugate beta-lyase / glutamine---phenylpyruvate transaminase: 123672105, 123673491, 123679898; kynurenine/2-aminoadipate aminotransferase: 123688705.
- 3-Hydroxykynurenamine => 4,8-Dihydroxyquinoline. 3-Hydroxykynurenamine + Oxygen <=> 4,8-Dihydroxyquinoline + Ammonia + Hydrogen peroxide (R04907, EC 1.4.3.4). Catalysed by monoamine oxidase: 123681865.
- 2-Oxoadipate => Glutaryl-CoA. 2-Oxoadipate + CoA + NAD+ <=> Glutaryl-CoA + CO2 + NADH + H+ (R01933, EC 1.2.1.-). Catalysed by dihydrolipoyl dehydrogenase: 123680092; 2-oxoglutarate dehydrogenase E2 component (dihydrolipoamide succinyltransferase): 123670702; 2-oxoadipate dehydrogenase E1 component: 123688741.
- Glutaryl-CoA => Crotonoyl-CoA. Glutaryl-CoA + Electron-transferring flavoprotein <=> Crotonoyl-CoA + Reduced electron-transferring flavoprotein + CO2 (R02488, EC 1.3.8.6). Catalysed by glutaryl-CoA dehydrogenase: 123676835.
- Crotonoyl-CoA => (S)-3-Hydroxybutanoyl-CoA. (S)-3-Hydroxybutanoyl-CoA <=> Crotonoyl-CoA + H2O (R03026, EC 4.2.1.17). Catalysed by enoyl-CoA hydratase: Echs1 (123681990); enoyl-CoA hydratase / long-chain 3-hydroxyacyl-CoA dehydrogenase: Mtpalpha (123678896).
- (S)-3-Hydroxybutanoyl-CoA => Acetoacetyl-CoA. (S)-3-Hydroxybutanoyl-CoA + NAD+ <=> Acetoacetyl-CoA + NADH + H+ (R01975, EC 1.1.1.35). Catalysed by 3-hydroxyacyl-CoA dehydrogenase: 123683468, 123683485.
- Acetoacetyl-CoA => Acetyl-CoA. 2 Acetyl-CoA <=> CoA + Acetoacetyl-CoA (R00238, EC 2.3.1.9). Catalysed by acetyl-CoA C-acetyltransferase: Acat1 (123676079).
- 5-Hydroxy-N-formylkynurenine => 5-Hydroxykynurenine. 5-Hydroxy-N-formylkynurenine + H2O <=> 5-Hydroxykynurenine + Formate (R04911, EC 3.5.1.9). Catalysed by arylformamidase: 123688995.
- 5-Hydroxykynurenine => 5-Hydroxykynurenamine. 5-Hydroxykynurenamine + CO2 <=> 5-Hydroxykynurenine (R04909, EC 4.1.1.28). Catalysed by aromatic-L-amino-acid/L-tryptophan decarboxylase: 123677411, 123679005.
- 5-Hydroxykynurenamine => 4,6-Dihydroxyquinoline. 5-Hydroxykynurenamine + H2O + Oxygen <=> 4,6-Dihydroxyquinoline + Ammonia + Hydrogen peroxide + H2O (R04908, EC 1.4.3.4). Catalysed by monoamine oxidase: 123681865.
- Serotonin => 5-Hydroxyindoleacetaldehyde. Serotonin + H2O + Oxygen <=> 5-Hydroxyindoleacetaldehyde + Ammonia + Hydrogen peroxide (R02908, EC 1.4.3.4). Catalysed by monoamine oxidase: 123681865.
- 5-Hydroxyindoleacetaldehyde => 5-Hydroxyindoleacetate. 5-Hydroxyindoleacetaldehyde + NAD+ + H2O <=> 5-Hydroxyindoleacetate + H+ + NADH (R04903, EC 1.2.1.3). Catalysed by aldehyde dehydrogenase (NAD+): 123675514, 123681657, 123682976, 123687641; aldehyde dehydrogenase family 7 member A1: Aldh7A1.
- Tryptamine => Indole-3-acetaldehyde. Tryptamine + H2O + Oxygen <=> Indole-3-acetaldehyde + Ammonia + Hydrogen peroxide (R02173, EC 1.4.3.4). Catalysed by monoamine oxidase: 123681865.

The pathway described above: Tryptophan metabolism - Harmonia axyridis (harlequin ladybird)
KEGG pathway haxr00380
Class: Metabolism > Amino acid metabolism
